Biosynthesis of various siderophores - Serratia entomophila
KEGG pathway senp00975
Organism: Serratia entomophila (Prokaryotes > Bacteria > Enterobacteria > Serratia)
The steps and any description are KEGG's general ones. This genome's genes are matched to them by orthology.
Only part of this genome's gene assignments is listed here.
Class: Metabolism > Biosynthesis of other secondary metabolites

[Reactions]
  Links L-Aspartate 4-semialdehyde and L-2,4-Diaminobutanoate. L-Glutamate + L-Aspartate 4-semialdehyde <=> 2-Oxoglutarate + L-2,4-Diaminobutanoate (R06977, EC 2.6.1.76). Catalysed by diaminobutyrate-2-oxoglutarate transaminase: KHA73_12185.
